Organism: Halobacillus karajensis. Proteins placed by automatic annotation (unreviewed entries).

Sub-pathway: CDP-diacylglycerol from sn-glycerol 3-phosphate
Step 3 of 3: phosphatidate cytidylyltransferase (EC 2.7.7.41). Genes: cdsA_2 (BN983_00704, A0A024P384), cdsA_1 (BN983_00375, A0A024P3G6)
  a 1,2-diacyl-sn-glycero-3-phosphate + CTP + H(+) = a CDP-1,2-diacyl-sn-glycerol + diphosphate [RHEA:16229]

Pathway: CDP-diacylglycerol biosynthesis (phospholipid metabolism) in Halobacillus karajensis.
